Methylamine degradation in Anseongella ginsenosidimutans

Class: One-carbon metabolism. Proteins placed by automatic annotation (unreviewed entries).

Other members. Genes: EDD80_10599 (A0A4R3KU01)
